Ectoine biosynthesis in Mycolicibacterium neworleansense

Class: Amine and polyamine biosynthesis. Proteins placed by automatic annotation (unreviewed entries).

Sub-pathway: L-ectoine from L-aspartate 4-semialdehyde
Step 1 of 3: diaminobutyrate--2-oxoglutarate transaminase (EC 2.6.1.76). Genes: ectB (BN2156_00719, A0A0H5RJF6)
  L-2,4-diaminobutanoate + 2-oxoglutarate = L-aspartate 4-semialdehyde + L-glutamate [RHEA:11160]
Step 2 of 3: diaminobutyrate acetyltransferase (EC 2.3.1.178). Genes: ectA (BN2156_00718, A0A0H5RI78)
  L-2,4-diaminobutanoate + acetyl-CoA = (2S)-4-acetamido-2-aminobutanoate + CoA + H(+) [RHEA:16901]
Step 3 of 3: ectoine synthase (EC 4.2.1.108). Genes: ectC (BN2156_00720, A0A0H5RK75)
  (2S)-4-acetamido-2-aminobutanoate = L-ectoine + H2O [RHEA:17281]
